Path2Models BMID000000142021: Methane metabolism
Organism: Pyrobaculum oguniense (strain DSM 13380 / JCM 10595 / TE7)
22 reactions and 36 genes.
The model assigns no subsystems; reactions are grouped by the KEGG pathway of their KEGG reaction, so a group may be only a fragment of its pathway. Arrows are two-way because the pipeline did not curate directions.

1. D-fructose-1,6-bisphosphate D-glyceraldehyde-3-phosphate-lyase (glycerone-phosphate-forming) (MNXR2184_i), EC 4.1.2.13
   D-fructofuranose 1,6-bisphosphate(4-) ⇌ D-glyceraldehyde 3-phosphate + glycerone phosphate  (intracellular)
   Genes: Pogu_2343

2. D-Fructose-1,6-bisphosphate 1-phosphohydrolase (MNXR39683_i), EC 3.1.3.11
   H2O + D-fructofuranose 1,6-bisphosphate(4-) ⇌ beta-D-fructofuranose 6-phosphate(2-) + phosphate  (intracellular)
   Genes: Pogu_2343

3. D-arabino-hex-3-ulose-6-phosphate isomerase (MNXR36673_i), EC 5.3.1.27
   beta-D-fructofuranose 6-phosphate(2-) ⇌ D-arabino-hex-3-ulose 6-phosphate(2-)  (intracellular)
   Genes: Pogu_1737

4. D-arabino-hex-3-ulose-6-phosphate formaldehyde-lyase (D-ribulose-5-phosphate-forming) (MNXR5933_i), EC 4.1.2.-, 4.1.2.43
   D-ribulose 5-phosphate(2-) + formaldehyde ⇌ D-arabino-hex-3-ulose 6-phosphate(2-)  (intracellular)
   Genes: Pogu_0300

5. ATP:D-fructose-6-phosphate 1-phosphotransferase (MNXR39694_i), EC 2.7.1.11
   H(+) + D-fructofuranose 1,6-bisphosphate(4-) + ADP ⇌ ATP + beta-D-fructofuranose 6-phosphate(2-)  (intracellular)
   Genes: Pogu_2343

6. Acetate:CoA ligase (AMP-forming) (MNXR453_i), EC 6.2.1.1
   diphosphate(3-) + AMP + acetyl-CoA(4-) ⇌ CoA + acetate + ATP  (intracellular)
   Genes: Pogu_0827 or Pogu_1406 or Pogu_1993

7. O-phospho-L-serine phosphohydrolase (MNXR4486_i), EC 3.1.3.2, 3.1.3.26, 3.1.3.3, 3.1.3.8
   H2O + O-phospho-L-serine ⇌ L-serine + phosphate  (intracellular)
   Genes: Pogu_0044

8. 5,10-Methylenetetrahydrofolate:glycine hydroxymethyltransferase (MNXR2619_i), EC 2.1.2.1
   (6R)-5,10-methylenetetrahydrofolate + H2O + glycine ⇌ L-serine + (6S)-5,6,7,8-tetrahydrofolate  (intracellular)
   Genes: Pogu_2442

9. 5,10-methylenetetrahydromethanopterin:glycine hydroxymethyltransferase (MNXR18595_i), EC 2.1.2.-, 2.1.2.1
   H2O + glycine + 5,10-methylenetetrahydromethanopterin(3-) ⇌ L-serine + 5,6,7,8-tetrahydromethanopterin(3-)  (intracellular)
   Genes: Pogu_2442

10. carbon monoxide dehydrogenase/acetyl-CoA synthase (CODH/ACS) (MNXR18594_i), EC 1.2.7.4, 1.2.99.2, 2.1.1.245, 2.3.1.-, 2.3.1.169
   H(+) + acetyl-CoA(4-) + 5,6,7,8-tetrahydromethanopterin(3-) ⇌ CoA + 5-methyl-5,6,7,8-tetrahydromethanopterin + carbon monoxide(1+)  (intracellular)
   Genes: Pogu_0100 or Pogu_0101 or Pogu_1353 or Pogu_1354

11. carbon-monoxide,water:ferredoxin oxidoreductase (MNXR8397_i), EC 1.2.7.4
   CO(2) + reduced ferredoxin ⇌ oxidized ferredoxin + H2O + carbon monoxide(1+)  (intracellular)
   Genes: Pogu_0100 or Pogu_0101 or Pogu_1353 or Pogu_1354

12. pyruvate:ferredoxin 2-oxidoreductase (CoA-acetylating) (MNXR56605_i), EC 1.2.7.-, 1.2.7.1
   H(+) + CO(2) + reduced ferredoxin + acetyl-CoA(4-) ⇌ CoA + oxidized ferredoxin + pyruvate  (intracellular)
   Genes: Pogu_0426 or Pogu_0427 or Pogu_0428 or Pogu_0429 or Pogu_2284 or Pogu_2285 or Pogu_2286 or Pogu_2287 or Pogu_1066 or Pogu_1068 or Pogu_1069

13. ATP:pyruvate,water phosphotransferase (MNXR4414_i), EC 2.7.9.2
   H2O + pyruvate + ATP ⇌ 2 H(+) + AMP + phosphoenolpyruvate + phosphate  (intracellular)
   Genes: Pogu_0746 or Pogu_1793 or Pogu_1794 or Pogu_2427

14. 2-phospho-D-glycerate hydro-lyase (phosphoenolpyruvate-forming) (MNXR1898_i), EC 4.2.1.11
   H2O + phosphoenolpyruvate ⇌ 2-phospho-D-glycerate  (intracellular)
   Genes: Pogu_2434

15. 2-Phospho-D-glycerate 2,3-phosphomutase (MNXR4195_i), EC 5.4.2.1, 5.4.2.4
   3-phospho-D-glycerate ⇌ 2-phospho-D-glycerate  (intracellular)
   Genes: Pogu_0674

16. ATP:(R)-glycerate 2-phosphotransferase (MNXR2757_i), EC 2.7.1.165, 2.7.1.31
   H(+) + 2-phospho-D-glycerate + ADP ⇌ D-glycerate + ATP  (intracellular)
   Genes: Pogu_1888

17. phosphate:oxaloacetate carboxy-lyase (adding phosphate;phosphoenolpyruvate-forming) (MNXR4381_i), EC 4.1.1.31
   H(+) + oxaloacetate + phosphate ⇌ CO(2) + H2O + phosphoenolpyruvate  (intracellular)
   Genes: Pogu_1318

18. Formate:NAD+ oxidoreductase (MNXR2200_i), EC 1.2.1.2
   formate + NAD(+) ⇌ NADH(2-) + CO(2)  (intracellular)
   Genes: Pogu_1400 or Pogu_1401 or Pogu_1402

19. formate:NADP+ oxidoreductase (MNXR6148_i), EC 1.2.1.2, 1.2.1.43
   formate + NADP(+) ⇌ CO(2) + NADPH  (intracellular)
   Genes: Pogu_1400 or Pogu_1401 or Pogu_1402

20. (S)-malate:NAD+ oxidoreductase (MNXR3464_i), EC 1.1.1.299, 1.1.1.37, 1.1.1.38
   H(+) + NADH(2-) + oxaloacetate ⇌ NAD(+) + (S)-malate  (intracellular)
   Genes: Pogu_0643

21. 3-Phospho-D-glycerate:NAD+ 2-oxidoreductase (MNXR4184_i), EC 1.1.1.95
   H(+) + NADH(2-) + 3-phospho-hydroxypyruvate ⇌ 3-phospho-D-glycerate + NAD(+)  (intracellular)
   Genes: Pogu_0396

22. L-Serine:glyoxylate aminotransferase (MNXR5465_i), EC 2.6.1.45
   L-serine + glyoxylate ⇌ glycine + 3-hydroxypyruvate  (intracellular)
   Genes: Pogu_2442

Genes: Pogu_2343, Pogu_2434, Pogu_0674, Pogu_0426, Pogu_0427, Pogu_0428, Pogu_0429, Pogu_2284, Pogu_2285, Pogu_2286, Pogu_2287, Pogu_1066, Pogu_1068, Pogu_1069, Pogu_0827, Pogu_1406, Pogu_1993, Pogu_0643, Pogu_1888, Pogu_0300, Pogu_1737, Pogu_0396, Pogu_0044, Pogu_2442, Pogu_1318, Pogu_0746, Pogu_1793, Pogu_1794, Pogu_2427, Pogu_1400, Pogu_1401, Pogu_1402, Pogu_0100, Pogu_0101, Pogu_1353, Pogu_1354